RNA processing > messenger ribonucleoparticle (mRNP) export > TREX/THO mRNP trafficking complex > mRNA export adaptor activities > mRNA-binding adaptor (ALY/Tho4)
Triticum aestivum, MapMan bin assignment (PLAZA 5.0)

Identifier: 16.10.1.2.1
Parent bin: RNA processing > messenger ribonucleoparticle (mRNP) export > TREX/THO mRNP trafficking complex > mRNA export adaptor activities

Genes assigned to this bin (18):
- LOC123097880 (THO complex subunit 4A)
- LOC123051222 (THO complex subunit 4D)
- LOC543026 (THO complex subunit 4D)
- LOC123092575 (THO complex subunit 4A)
- LOC123044902 (THO complex subunit 4B)
- LOC123085468 (THO complex subunit 4A)
- LOC123052729 (THO complex subunit 4B)
- LOC123091728 (THO complex subunit 4B)
- LOC123188670 (THO complex subunit 4B-like)
- LOC123096711 (THO complex subunit 4B)
- LOC123086296 (THO complex subunit 4A)
- LOC123164949 (THO complex subunit 4D)
- LOC123103266 (THO complex subunit 4A)
- LOC123187182 (THO complex subunit 4D)
- LOC123043365 (THO complex subunit 4D)
- LOC123120594 (THO complex subunit 4B)
- LOC123156239 (THO complex subunit 4D)
- LOC123111452 (THO complex subunit 4A)
